A KEGG organism pathway
Organism: Mannheimia varigena USDA-ARS-USMARC-1312 (Prokaryotes > Bacteria > other Gammaproteobacteria > Mannheimia)
Genes are placed on KEGG's reference pathway by orthology. The organism may not use every step.

## Reaction sequence 1
Step 1: UDP => dUDP. dUDP + Thioredoxin disulfide + H2O <=> Thioredoxin + UDP (R02018, EC 1.17.4.1). Catalysed by ribonucleoside-diphosphate reductase alpha chain: X874_10120, X874_4220; ribonucleoside-diphosphate reductase beta chain: X874_10110, X874_4230.
Step 2: dUDP <=> dUTP. ATP + dUDP <=> ADP + dUTP (R02331, EC 2.7.4.6). Catalysed by nucleoside-diphosphate kinase: X874_7570.
Step 3: dUTP => dUMP. dUTP + H2O <=> dUMP + Diphosphate (R02100, EC 3.6.1.23). Catalysed by dUTP diphosphatase: X874_2230.
Step 4: dUMP => dTMP. dUMP + 5,10-Methylenetetrahydrofolate <=> Dihydrofolate + dTMP (R02101, EC 2.1.1.45). Catalysed by thymidylate synthase: X874_16560.
Step 5: dTMP => dTDP. ATP + dTMP <=> ADP + dTDP (R02094, EC 2.7.4.9). Catalysed by dTMP kinase: X874_18070.
Step 6: dTDP <=> dTTP. ATP + dTDP <=> ADP + dTTP (R02093, EC 2.7.4.6). Catalysed by nucleoside-diphosphate kinase: X874_7570.

## Reaction sequence 2
Step 1: UMP <=> UDP. ATP + UMP <=> ADP + UDP (R00158, EC 2.7.4.22). Catalysed by uridylate kinase: X874_11610.
Step 2: UDP <=> UTP. ATP + UDP <=> ADP + UTP (R00156, EC 2.7.4.6). Catalysed by nucleoside-diphosphate kinase: X874_7570.
Step 3: UTP => CTP. ATP + UTP + Ammonia <=> ADP + Orthophosphate + CTP (R00571, EC 6.3.4.2). Catalysed by CTP synthase: X874_15890. Alternatively: ATP + UTP + L-Glutamine + H2O <=> ADP + Orthophosphate + CTP + L-Glutamate (R00573, EC 6.3.4.2). Catalysed by CTP synthase: X874_15890.
Step 4: CTP <=> CDP. ATP + CDP <=> ADP + CTP (R00570, EC 2.7.4.6). Catalysed by nucleoside-diphosphate kinase: X874_7570.

## Reaction sequence 3
Step 1: ADP => dADP. dADP + Thioredoxin disulfide + H2O <=> Thioredoxin + ADP (R02017, EC 1.17.4.1). Catalysed by ribonucleoside-diphosphate reductase alpha chain: X874_10120, X874_4220; ribonucleoside-diphosphate reductase beta chain: X874_10110, X874_4230.
Step 2: dADP => dATP. ATP + dADP <=> ADP + dATP (R01137, EC 2.7.4.6). Catalysed by nucleoside-diphosphate kinase: X874_7570.
Step 3: New starting compound: GDP => dGDP. dGDP + Thioredoxin disulfide + H2O <=> GDP + Thioredoxin (R02019, EC 1.17.4.1). Catalysed by ribonucleoside-diphosphate reductase alpha chain: X874_10120, X874_4220; ribonucleoside-diphosphate reductase beta chain: X874_10110, X874_4230.
Step 4: dGDP => dGTP. ATP + dGDP <=> ADP + dGTP (R01857, EC 2.7.4.6). Catalysed by nucleoside-diphosphate kinase: X874_7570.
Step 5: New starting compound: CDP => dCDP. dCDP + Thioredoxin disulfide + H2O <=> Thioredoxin + CDP (R02024, EC 1.17.4.1). Catalysed by ribonucleoside-diphosphate reductase alpha chain: X874_10120, X874_4220; ribonucleoside-diphosphate reductase beta chain: X874_10110, X874_4230.
Step 6: dCDP <=> dCTP. ATP + dCDP <=> ADP + dCTP (R02326, EC 2.7.4.6). Catalysed by nucleoside-diphosphate kinase: X874_7570.
Step 7: New starting compound: UDP => dUDP. Reaction R02018 (X874_10120, X874_4220, X874_10110, X874_4230), as in step 1 of reaction sequence 1.
Step 8: dUDP <=> dUTP. Reaction R02331 (X874_7570), as in step 2 of reaction sequence 1.

## Reaction sequence 4 (genes listed for only part of it)
Step 1: L-Glutamine => Carbamoyl phosphate. Reaction R00575. No gene is listed for this step.
Step 2: Carbamoyl phosphate => N-Carbamoyl-L-aspartate. Reaction R01397. No gene is listed for this step.
Step 3: N-Carbamoyl-L-aspartate <=> (S)-Dihydroorotate. Reaction R01993. No gene is listed for this step.
Step 4: (S)-Dihydroorotate <=> Orotate. (S)-Dihydroorotate + Fumarate <=> Orotate + Succinate (R01867, EC 1.3.98.1). Catalysed by dihydroorotate dehydrogenase (fumarate): X874_6790. Alternatively: (S)-Dihydroorotate + Quinone <=> Orotate + Hydroquinone (R01868, EC 1.3.5.2). Catalysed by dihydroorotate dehydrogenase: X874_8680.
Step 5: Orotate + 5-Phospho-alpha-D-ribose 1-diphosphate <=> Orotidine 5'-phosphate. Orotidine 5'-phosphate + Diphosphate <=> Orotate + 5-Phospho-alpha-D-ribose 1-diphosphate (R01870, EC 2.4.2.10). Catalysed by orotate phosphoribosyltransferase: X874_7700.
Step 6: Orotidine 5'-phosphate => UMP. Orotidine 5'-phosphate <=> UMP + CO2 (R00965, EC 4.1.1.23). Catalysed by orotidine-5'-phosphate decarboxylase: X874_9340.

## Further reactions
  3-Oxopropanoate => 3-Hydroxypropanoate. 3-Hydroxypropanoate + NADP+ <=> 3-Oxopropanoate + NADPH + H+ (R09289, EC 1.1.1.-). Catalysed by 3-hydroxy acid dehydrogenase / malonic semialdehyde reductase: X874_11400.
  Uracil => UMP. UMP + Diphosphate <=> Uracil + 5-Phospho-alpha-D-ribose 1-diphosphate (R00966, EC 2.4.2.9). Catalysed by uracil phosphoribosyltransferase: X874_12790; pyrimidine operon attenuation protein / uracil phosphoribosyltransferase: X874_12760.
  UMP => Uridine. UMP + H2O <=> Uridine + Orthophosphate (R00963, EC 3.1.3.5, 3.1.3.-). Catalysed by 5'/3'-nucleotidase: X874_17100; pyrimidine 5'-nucleotidase: X874_15920; 5'-nucleotidase / UDP-sugar diphosphatase: X874_9360.
  Uridine => UMP. ATP + Uridine <=> ADP + UMP (R00964, EC 2.7.1.48). Catalysed by uridine kinase: X874_12320.
  Uracil <=> Pseudouridine 5'-phosphate. Uracil + D-Ribose 5-phosphate <=> Pseudouridine 5'-phosphate + H2O (R01055, EC 4.2.1.70). Catalysed by pseudouridylate synthase: X874_19860.
  UMP => Uracil. UMP + H2O <=> Uracil + D-Ribose 5-phosphate (R12955, EC 3.2.2.10). Catalysed by pyrimidine/purine-5'-nucleotide nucleosidase: X874_14730.
  Uridine => UMP. UTP + Uridine <=> UDP + UMP (R00967). Catalysed by uridine kinase: X874_12320.
  Uridine => UMP. GTP + Uridine <=> GDP + UMP (R00968, EC 2.7.1.48). Catalysed by uridine kinase: X874_12320.
  Uridine => UMP. ITP + Uridine <=> IDP + UMP (R00970). Catalysed by uridine kinase: X874_12320.
  Uridine => Uracil. Uridine + H2O <=> Uracil + D-Ribose (R01080, EC 3.2.2.3). Catalysed by inosine/uridine nucleosidase: X874_19840.
  Uridine <=> Uracil. Uridine + Orthophosphate <=> Uracil + alpha-D-Ribose 1-phosphate (R01876, EC 2.4.2.3). Catalysed by uridine phosphorylase: X874_150.
  Uridine => UMP. dGTP + Uridine <=> dGDP + UMP (R01880). Catalysed by uridine kinase: X874_12320.
  Uridine => UMP. dTTP + Uridine <=> dTDP + UMP (R02097). Catalysed by uridine kinase: X874_12320.
  Uridine => UMP. dCTP + Uridine <=> dCDP + UMP (R02327). Catalysed by uridine kinase: X874_12320.
  Uridine => UMP. dUTP + Uridine <=> dUDP + UMP (R02332). Catalysed by uridine kinase: X874_12320.
  dUMP => dUDP. ATP + dUMP <=> ADP + dUDP (R02098, EC 2.7.4.9). Catalysed by dTMP kinase: X874_18070.
  dUMP => Deoxyuridine. dUMP + H2O <=> Deoxyuridine + Orthophosphate (R02102, EC 3.1.3.5, 3.1.3.-). Catalysed by 5'/3'-nucleotidase: X874_17100; pyrimidine 5'-nucleotidase: X874_15920; 5'-nucleotidase / UDP-sugar diphosphatase: X874_9360.
  Deoxyuridine => dUMP. ATP + Deoxyuridine <=> ADP + dUMP (R02099, EC 2.7.1.21). Catalysed by thymidine kinase: X874_9650.
  Deoxyuridine <=> Uracil. Deoxyuridine + Orthophosphate <=> Uracil + 2-Deoxy-D-ribose 1-phosphate (R02484, EC 2.4.2.3). Catalysed by uridine phosphorylase: X874_150.
  dTMP => Thymidine. dTMP + H2O <=> Thymidine + Orthophosphate (R01569, EC 3.1.3.5, 3.1.3.-). Catalysed by 5'/3'-nucleotidase: X874_17100; pyrimidine 5'-nucleotidase: X874_15920; 5'-nucleotidase / UDP-sugar diphosphatase: X874_9360.
  Thymidine => dTMP. ATP + Thymidine <=> ADP + dTMP (R01567, EC 2.7.1.21). Catalysed by thymidine kinase: X874_9650.
  dTMP => Thymine. dTMP + H2O <=> Thymine + 2-Deoxy-D-ribose 1-phosphate (R12956, EC 3.2.2.10). Catalysed by pyrimidine/purine-5'-nucleotide nucleosidase: X874_14730.
  dTTP => dTMP. dTTP + H2O <=> dTMP + Diphosphate (R11323, EC 3.6.1.9). Catalysed by nucleoside triphosphate diphosphatase: X874_10060.
  UTP => UMP. UTP + H2O <=> UMP + Diphosphate (R00662, EC 3.6.1.9). Catalysed by nucleoside triphosphate diphosphatase: X874_10060.
  UTP => dUTP. UTP + Formate <=> dUTP + CO2 + H2O (R11635, EC 1.1.98.6). Catalysed by ribonucleoside-triphosphate reductase (formate): X874_4620.
  CTP => CMP. CTP + H2O <=> CMP + Diphosphate (R00515, EC 3.6.1.9). Catalysed by nucleoside triphosphate diphosphatase: X874_10060.
  CMP => Cytosine. CMP + H2O <=> Cytosine + D-Ribose 5-phosphate (R00510, EC 3.2.2.10). Catalysed by pyrimidine/purine-5'-nucleotide nucleosidase: X874_14730.
  Cytidine => CMP. ATP + Cytidine <=> ADP + CMP (R00513, EC 2.7.1.48). Catalysed by uridine kinase: X874_12320.
  CMP => Cytidine. CMP + H2O <=> Cytidine + Orthophosphate (R00511, EC 3.1.3.5, 3.1.3.-). Catalysed by 5'/3'-nucleotidase: X874_17100; pyrimidine 5'-nucleotidase: X874_15920; 5'-nucleotidase / UDP-sugar diphosphatase: X874_9360.
  Cytidine => CMP. UTP + Cytidine <=> UDP + CMP (R00516). Catalysed by uridine kinase: X874_12320.
  CMP <=> CDP. ATP + CMP <=> ADP + CDP (R00512, EC 2.7.4.25). Catalysed by CMP/dCMP kinase: X874_9290.
  dCMP => Deoxycytidine. dCMP + H2O <=> Deoxycytidine + Orthophosphate (R01664, EC 3.1.3.5, 3.1.3.-). Catalysed by 5'/3'-nucleotidase: X874_17100; pyrimidine 5'-nucleotidase: X874_15920; 5'-nucleotidase / UDP-sugar diphosphatase: X874_9360.
  dCMP <=> dCDP. ATP + dCMP <=> ADP + dCDP (R01665, EC 2.7.4.25). Catalysed by CMP/dCMP kinase: X874_9290.
  2'-Deoxy-5-hydroxymethylcytidine-5'-diphosphate => 2'-Deoxy-5-hydroxymethylcytidine-5'-triphosphate. 2'-Deoxy-5-hydroxymethylcytidine-5'-diphosphate + ATP <=> 2'-Deoxy-5-hydroxymethylcytidine-5'-triphosphate + ADP (R00139, EC 2.7.4.6). Catalysed by nucleoside-diphosphate kinase: X874_7570.
  Deoxycytidine => Deoxyuridine. Deoxycytidine + H2O <=> Deoxyuridine + Ammonia (R02485, EC 3.5.4.5). Catalysed by cytidine deaminase: X874_13790.
  dCTP => dUTP. dCTP + H2O <=> dUTP + Ammonia (R02325, EC 3.5.4.13). Catalysed by dCTP deaminase: X874_12330.
  Cytidine => CMP. GTP + Cytidine <=> GDP + CMP (R00517, EC 2.7.1.48). Catalysed by uridine kinase: X874_12320.
  Cytidine => CMP. dATP + Cytidine <=> dADP + CMP (R01548). Catalysed by uridine kinase: X874_12320.
  Cytidine => Uridine. Cytidine + H2O <=> Uridine + Ammonia (R01878, EC 3.5.4.5). Catalysed by cytidine deaminase: X874_13790.
  Cytidine => CMP. dGTP + Cytidine <=> dGDP + CMP (R02091). Catalysed by uridine kinase: X874_12320.
  Cytidine => CMP. dCTP + Cytidine <=> dCDP + CMP (R02371). Catalysed by uridine kinase: X874_12320.
  Cytidine => CMP. dUTP + Cytidine <=> dUDP + CMP (R02372). Catalysed by uridine kinase: X874_12320.
  CTP => dCTP. CTP + Formate <=> dCTP + CO2 + H2O (R11636, EC 1.1.98.6). Catalysed by ribonucleoside-triphosphate reductase (formate): X874_4620.
  2',3'-Cyclic UMP => 3'-UMP. 2',3'-Cyclic UMP + H2O <=> 3'-UMP (R03538, EC 3.1.4.16). Catalysed by 2',3'-cyclic-nucleotide 2'-phosphodiesterase / 3'-nucleotidase: X874_19030, X874_9770.
  3'-UMP => Uridine. 3'-UMP + H2O <=> Uridine + Orthophosphate (R01877, EC 3.1.3.6). Catalysed by 2',3'-cyclic-nucleotide 2'-phosphodiesterase / 3'-nucleotidase: X874_19030, X874_9770; 5'/3'-nucleotidase: X874_17100.
  2',3'-Cyclic CMP => 3'-CMP. 2',3'-Cyclic CMP + H2O <=> 3'-CMP (R03929, EC 3.1.4.16). Catalysed by 2',3'-cyclic-nucleotide 2'-phosphodiesterase / 3'-nucleotidase: X874_19030, X874_9770.
  3'-CMP => Cytidine. 3'-CMP + H2O <=> Cytidine + Orthophosphate (R02370, EC 3.1.3.6). Catalysed by 2',3'-cyclic-nucleotide 2'-phosphodiesterase / 3'-nucleotidase: X874_19030, X874_9770; 5'/3'-nucleotidase: X874_17100.

The pathway described above: Pyrimidine metabolism - Mannheimia varigena USDA-ARS-USMARC-1312
KEGG pathway mvg00240
Class: Metabolism > Nucleotide metabolism

## Modules complete in this genome
  Pyrimidine ribonucleotide biosynthesis, UMP => UDP/UTP,CDP/CTP (M00052)
  Deoxyribonucleotide biosynthesis, ADP/GDP/CDP/UDP => dATP/dGTP/dCTP/dUTP (M00053)
  Pyrimidine deoxyribonucleotide biosynthesis, UDP => dTTP (M00938)
